Pathway: Homologous recombination - Dickeya ananatis
KEGG pathway dad03440
Organism: Dickeya ananatis (Prokaryotes > Bacteria > Enterobacteria > Dickeya)
Projected from a reference pathway through KEGG orthologs, so not all of it need apply to this organism.
Only part of this genome's gene assignments is listed here.
Class: Genetic Information Processing > Replication and repair

Genes:
* pnp (V6C41_11325): (GenBank) polyribonucleotide nucleotidyltransferase [K00962; EC 2.7.7.8]
* ruvC (V6C41_17920): (GenBank) crossover junction endodeoxyribonuclease RuvC [K01159; EC 3.1.21.10]
* dnaB (V6C41_04190): (GenBank) replicative DNA helicase [K02314; EC 5.6.2.3]
* dnaG (V6C41_11180): (GenBank) DNA primase [K02316; EC 2.7.7.101]
* dnaE (V6C41_12910): (GenBank) DNA polymerase III subunit alpha [K02337; EC 2.7.7.7]
* V6C41_10325: DNA polymerase III subunit chi [K02339; EC 2.7.7.7]
* holA (V6C41_13950): (GenBank) DNA polymerase III subunit delta [K02340; EC 2.7.7.7]
* holB (V6C41_20990): (GenBank) DNA polymerase III subunit delta' [K02341; EC 2.7.7.7]
* dnaQ (V6C41_02440): (GenBank) DNA polymerase III subunit epsilon [K02342; EC 2.7.7.7]
* dnaX (V6C41_13550): (GenBank) DNA polymerase III subunit gamma/tau [K02343; EC 2.7.7.7]
* V6C41_11395: DNA polymerase III subunit psi [K02344; EC 2.7.7.7]
* V6C41_18005: DNA polymerase III subunit theta [K02345; EC 2.7.7.7]
* priB (V6C41_03665): primosomal replication protein N [K02686]
* V6C41_18130: DNA topoisomerase III [K03169; EC 5.6.2.1]
* sbcD (V6C41_13185): DNA repair protein SbcD/Mre11 [K03547]
* ruvA (V6C41_17930): Holliday junction branch migration protein RuvA [K03550]
* ruvB (V6C41_17935): (GenBank) Holliday junction branch migration DNA helicase RuvB [K03551; EC 5.6.2.4]
* recA (V6C41_02635): recombination protein RecA [K03553]
* recX (V6C41_02630): regulatory protein [K03565]
* recD (V6C41_18935): (GenBank) exodeoxyribonuclease V subunit alpha [K03581; EC 3.1.11.5]
* recC (V6C41_18945): (GenBank) exodeoxyribonuclease V subunit gamma [K03583; EC 3.1.11.5]
* recO (V6C41_02150): DNA repair protein RecO (recombination protein O) [K03584]
* recF (V6C41_08870): DNA replication and repair protein RecF [K03629]
* recN (V6C41_11955): DNA repair protein RecN (Recombination protein N) [K03631]
* recQ (V6C41_06455): (GenBank) ATP-dependent DNA helicase RecQ [K03654; EC 5.6.2.4]
* recG (V6C41_07820): (GenBank) ATP-dependent DNA helicase RecG [K03655; EC 5.6.2.4]
* uvrD (V6C41_06485): (GenBank) DNA helicase II [K03657; EC 5.6.2.4]
* priA (V6C41_06880): (GenBank) primosomal protein N' [K04066; EC 5.6.2.4]
* V6C41_13530: primosomal replication protein [K04067]
* recJ (V6C41_11510): single-stranded-DNA-specific exonuclease [K07462; EC 3.1.-.-]
